41447 (GEMsforTrophicLevels): Beta oxidation of di-unsaturated fatty acids (n-6) (peroxisomal)
Organism: Seriola dumerili
19 reactions and 11 genes.

1. HMR_3301, EC 1.3.3.6
   linoleoyl-CoA + O2 -> H2O2 + trans,cis,cis-2,9,12-octadecatrienoyl-CoA  (peroxisome)
   Genes: acox3 or acox1
   Evidence: PMID 8973539, 10407780, 11356167

2. HMR_3302, EC 4.2.1.17
   H2O + trans,cis,cis-2,9,12-octadecatrienoyl-CoA -> (3S)-3-hydroxylinoleoyl-CoA  (peroxisome)
   Genes: eci1 and hadhab and eci2 and ehhadh
   Evidence: PMID 9920399, 10407780, 7923814, 9568246

3. HMR_3304, EC 1.1.1.35, 1.1.1.211
   (3S)-3-hydroxylinoleoyl-CoA + NAD+ -> 3-oxolinoleoyl-CoA + H+ + NADH  (peroxisome)
   Genes: hsd17b4 and ehhadh and acaa1
   Evidence: PMID 7846063

4. HMR_3305, EC 2.3.1.16
   3-oxolinoleoyl-CoA + CoA -> acetyl-CoA + cis,cis-palmito-7,10-dienoyl-CoA  (peroxisome)
   Genes: acaa1 and myo5b
   Evidence: PMID 10407780, 9920399, 7923814, 9568246

5. HMR_3306, EC 1.3.3.6
   cis,cis-palmito-7,10-dienoyl-CoA + O2 -> H2O2 + trans,cis,cis-2,7,10-hexadecatrienoyl-CoA  (peroxisome)
   Genes: acox3 or acox1
   Evidence: PMID 8973539, 10407780, 11356167

6. HMR_3307, EC 4.2.1.17
   H2O + trans,cis,cis-2,7,10-hexadecatrienoyl-CoA -> (3S)-3-hydroxy-cis,cis-palmito-7,10-dienoyl-CoA  (peroxisome)
   Genes: eci1 and hadhab and eci2 and ehhadh
   Evidence: PMID 9920399, 9568246, 7923814, 10407780, 7775433

7. HMR_3309, EC 1.1.1.35, 1.1.1.211
   (3S)-3-hydroxy-cis,cis-palmito-7,10-dienoyl-CoA + NAD+ -> 3-oxo-cis,cis-7,10-hexadecadienoyl-CoA + H+ + NADH  (peroxisome)
   Genes: hsd17b4 and ehhadh and acaa1
   Evidence: PMID 10407780, 7775433

8. HMR_3310, EC 2.3.1.16
   3-oxo-cis,cis-7,10-hexadecadienoyl-CoA + CoA -> acetyl-CoA + cis,cis-myristo-5,8-dienoyl-CoA  (peroxisome)
   Genes: acaa1 and myo5b
   Evidence: PMID 10407780, 9568246, 7923814, 9920399, 7775433

9. HMR_3311, EC 1.3.3.6
   cis,cis-myristo-5,8-dienoyl-CoA + O2 -> H2O2 + trans-2-cis,cis-5,8-tetradecatrienoyl-CoA  (peroxisome)
   Genes: acox3 or acox1
   Evidence: PMID 8973539, 10407780, 11356167

10. HMR_3312, EC 4.2.1.17
   H2O + trans-2-cis,cis-5,8-tetradecatrienoyl-CoA -> 3(S)-hydroxy-(5Z,8Z)-tetradecadienoyl-CoA  (peroxisome)
   Genes: eci1 and hadhab and eci2 and ehhadh
   Evidence: PMID 9920399, 10407780, 7923814, 9568246

11. HMR_3314, EC 1.1.1.35, 1.1.1.211
   3(S)-hydroxy-(5Z,8Z)-tetradecadienoyl-CoA + NAD+ -> 3-oxo-cis,cis-5,8-tetradecadienoyl-CoA + H+ + NADH  (peroxisome)
   Genes: hsd17b4 and ehhadh and acaa1
   Evidence: PMID 11451959

12. HMR_3315, EC 2.3.1.16
   3-oxo-cis,cis-5,8-tetradecadienoyl-CoA + CoA -> acetyl-CoA + cis,cis-3,6-dodecadienoyl-CoA  (peroxisome)
   Genes: acaa1 and myo5b
   Evidence: PMID 10407780, 9920399, 7923814, 9568246

13. HMR_3316, EC 5.3.3.8
   cis,cis-3,6-dodecadienoyl-CoA -> trans,cis-lauro-2,6-dienoyl-CoA  (peroxisome)
   Genes: eci1 and hadhab and eci2 and ehhadh
   Evidence: PMID 10407780

14. HMR_3317, EC 4.2.1.17
   H2O + trans,cis-lauro-2,6-dienoyl-CoA -> (3S)-3-hydroxydodec-cis-6-enoyl-CoA  (peroxisome)
   Genes: eci1 and hadhab and eci2 and ehhadh
   Evidence: PMID 9920399, 10407780, 7923814, 9568246

15. HMR_3319, EC 1.1.1.35, 1.1.1.211
   (3S)-3-hydroxydodec-cis-6-enoyl-CoA + NAD+ -> 3-oxolaur-6-cis-enoyl-CoA + H+ + NADH  (peroxisome)
   Genes: hsd17b4 and ehhadh and acaa1

16. HMR_3320, EC 2.3.1.16
   3-oxolaur-6-cis-enoyl-CoA + CoA -> 4-cis-decenoyl-CoA + acetyl-CoA  (peroxisome)
   Genes: acaa1 and myo5b
   Evidence: PMID 7923814, 9920399, 10407780, 9568246

17. Acyl Coenzyme A Oxidase (HMR_3321), EC 1.3.3.6
   4-cis-decenoyl-CoA -> 2-trans-4-cis-decadienoyl-CoA + 2 H+  (peroxisome)
   Genes: acox3 or acox1
   Evidence: PMID 8973539, 10407780, 11356167

18. 2, 4-Dienoyl Coenzyme A Reductase (NADPH) (HMR_3322), EC 1.3.1.34
   2-trans-4-cis-decadienoyl-CoA + H+ + NADH -> NAD+ + trans-3-decenoyl-CoA  (peroxisome)
   Genes: decr2 or decr1
   Evidence: PMID 7775433, 11356164

19. HMR_3323, EC 5.3.3.8
   (2E)-decenoyl-CoA <-> trans-3-decenoyl-CoA  (peroxisome)
   Genes: eci1 and hadhab and eci2 and ehhadh